Organism: Alligator sinensis. Proteins placed by automatic annotation (unreviewed entries).

Sub-pathway: creatine from L-arginine and glycine
Step 1 of 2: glycine amidinotransferase (EC 2.1.4.1). Genes: GATM (A0A1U7S3E0)
  L-arginine + glycine = guanidinoacetate + L-ornithine [RHEA:13201]

Not placed at a step:
Other members. Genes: GAMT (A0A1U7RNH5)

Pathway: creatine biosynthesis (amine and polyamine biosynthesis) in Alligator sinensis.
